A KEGG organism pathway
Organism: Ochrobactrum sp. MT180101 (Prokaryotes > Bacteria > Alphaproteobacteria > Ochrobactrum)
Projected from a reference pathway through KEGG orthologs, so not all of it need apply to this organism.

[Genes]
  nth (HGK82_00235): endonuclease III [K10773; EC 3.2.2.-, 4.2.99.18]
  mutY (HGK82_02305): A/G-specific adenine glycosylase [K03575; EC 3.2.2.31]
  HGK82_23155: DNA-3-methyladenine glycosylase [K03652; EC 3.2.2.21]
  mutM (HGK82_12400): bifunctional DNA-formamidopyrimidine glycosylase/DNA-(apurinic or apyrimidinic site) lyase [K10563; EC 3.2.2.23, 4.2.99.18]
  HGK82_09745: DNA-3-methyladenine glycosylase 2 family protein [K01247; EC 3.2.2.21]
  HGK82_18200: DNA-3-methyladenine glycosylase I [K01246; EC 3.2.2.20]
  HGK82_02805: uracil-DNA glycosylase [K21929; EC 3.2.2.27]
  HGK82_02915: uracil-DNA glycosylase [K21929; EC 3.2.2.27]
  xth (HGK82_04370): exodeoxyribonuclease III [K01142; EC 3.1.11.2]
  HGK82_11270: exodeoxyribonuclease III [K01142; EC 3.1.11.2]
  xth (HGK82_23225): exodeoxyribonuclease III [K01142; EC 3.1.11.2]
  recJ (HGK82_06305): single-stranded-DNA-specific exonuclease RecJ [K07462; EC 3.1.-.-]
  ligA (HGK82_07540): NAD-dependent DNA ligase LigA [K01972; EC 6.5.1.2]

This pathway is Base excision repair - Ochrobactrum sp. MT180101.
KEGG pathway ocr03410
Class: Genetic Information Processing > Replication and repair

Base excision repair (BER) is the predominant DNA damage repair pathway for the processing of small base lesions, derived from oxidation and alkylation damages. BER is normally defined as DNA repair initiated by lesion-specific DNA glycosylases and completed by either of the two sub-pathways: short-patch BER where only one nucleotide is replaced and long-patch BER where 2-13 nucleotides are replaced. Each sub-pathway of BER relies on the formation of protein complexes that assemble at the site of the DNA lesion and facilitate repair in a coordinated fashion. This process of complex formation appears to provide an increase in specificity and efficiency to the BER pathway, thereby facilitating the maintenance of genome integrity by preventing the accumulation of highly toxic repair intermediates.
